Organism: Phyllostachys edulis
Source: MapMan bin assignment (PLAZA 5.0)

Genes assigned to this bin (19):
PH02Gene03150 PH02Gene04976 PH02Gene19854 PH02Gene21548 PH02Gene21550 PH02Gene23314 PH02Gene23881 PH02Gene26762 PH02Gene31205 PH02Gene40330 PH02Gene44357 PH02Gene44360 PH02Gene44908 PH02Gene47035 PH02Gene47037 PH02Gene47040 PH02Gene49820 PH02Gene50356 PH02Gene50957

MapMan bin: Chromatin organisation > chromatin structure > DNA wrapping > histone (H2B)
Identifier: 12.1.1.2
Parent bin: Chromatin organisation > chromatin structure > DNA wrapping
